CTP biosynthesis via de novo pathway in Paraburkholderia lacunae

Class: Pyrimidine metabolism. Proteins placed by automatic annotation (unreviewed entries).

Sub-pathway: UDP from UMP (UMPK route)
Step 1 of 1: UMP kinase (EC 2.7.4.22). Genes: pyrH (DLM46_13160, A0A370NA86)
  UMP + ATP = UDP + ADP [RHEA:24400]

Sub-pathway: CTP from UDP
Step 2 of 2: CTP synthase (glutamine hydrolyzing) (EC 6.3.4.2). Genes: pyrG (DLM46_30875, A0A370N091)
  UTP + L-glutamine + ATP + H2O = CTP + L-glutamate + ADP + phosphate + 2 H(+) [RHEA:26426]
  UTP + NH4(+) + ATP = CTP + ADP + phosphate + 2 H(+) [RHEA:16597]
  L-glutamine + H2O = L-glutamate + NH4(+) [RHEA:15889]
